A KEGG organism pathway
Organism: Levilactobacillus suantsaii (Prokaryotes > Bacteria > Bacilli > Levilactobacillus)
Projected from a reference pathway through KEGG orthologs, so not all of it need apply to this organism.
Only part of this genome's gene assignments is listed here.

[Reactions]
* dTDP-glucose => dTDP-4-oxo-6-deoxy-D-glucose. dTDP-glucose <=> dTDP-4-oxo-6-deoxy-D-glucose + H2O (R06513, EC 4.2.1.46). Catalysed by dTDP-glucose 4,6-dehydratase: rfbB (H3M12_06980).

This pathway is Acarbose and validamycin biosynthesis - Levilactobacillus suantsaii.
KEGG pathway lsua00525
Class: Metabolism > Biosynthesis of other secondary metabolites
